MapMan bin: Multi-process regulation > phosphatidylinositol and inositol phosphate system > degradation > 5-phosphatase activities
Species: Arabidopsis thaliana
Database: MapMan bin assignment (PLAZA 5.0)
Identifier: 27.5.2.4
Parent bin: Multi-process regulation > phosphatidylinositol and inositol phosphate system > degradation
Child terms with annotated genes: Multi-process regulation > phosphatidylinositol and inositol phosphate system > degradation > 5-phosphatase activities > type-I inositol-polyphosphate 5-phosphatase (10); Multi-process regulation > phosphatidylinositol and inositol phosphate system > degradation > 5-phosphatase activities > type-II inositol-polyphosphate 5-phosphatase (4); Multi-process regulation > phosphatidylinositol and inositol phosphate system > degradation > 5-phosphatase activities > type-IV inositol-polyphosphate 5-phosphatase (1)

Multi-process regulation > phosphatidylinositol and inositol phosphate system > degradation > 5-phosphatase activities > type-I inositol-polyphosphate 5-phosphatase (10):
AT1G71710, AT2G01900, AT2G37440, AT3G63240, AT5G04980, BST1, CVL1, CVP2, IP5PI, IP5PII

Multi-process regulation > phosphatidylinositol and inositol phosphate system > degradation > 5-phosphatase activities > type-II inositol-polyphosphate 5-phosphatase (4):
5PTASE13 5PTase12 5PTase14 FRA3

Multi-process regulation > phosphatidylinositol and inositol phosphate system > degradation > 5-phosphatase activities > type-IV inositol-polyphosphate 5-phosphatase (1):
- 5PTASE11 (inositol polyphosphate 5-phosphatase 11)
